Amino acid metabolism > biosynthesis > glutamate family > histidine > imidazoleglycerol-phosphate dehydratase
Trifolium pratense, MapMan bin assignment (PLAZA 5.0)

Identifier: 4.1.1.2.6
Parent bin: Amino acid metabolism > biosynthesis > glutamate family > histidine

Genes assigned to this bin (2):
- TPR.G5464
- TPR.G34563
